A KEGG organism pathway
Organism: Shewanella loihica (Prokaryotes > Bacteria > other Gammaproteobacteria > Shewanella)
Projected from a reference pathway through KEGG orthologs, so not all of it need apply to this organism.

[Reactions]
* Phenylpyruvate <=> L-Phenylalanine. L-Phenylalanine + 2-Oxoglutarate <=> Phenylpyruvate + L-Glutamate (R00694, EC 2.6.1.1, 2.6.1.57, 2.6.1.9). Catalysed by aspartate aminotransferase: Shew_1951; histidinol-phosphate aminotransferase: Shew_2199; aromatic-amino-acid transaminase: Shew_1999.
* Phenylpyruvate => 2-Hydroxyphenylacetate. Phenylpyruvate + Oxygen <=> 2-Hydroxyphenylacetate + CO2 (R01372, EC 1.13.11.27). Catalysed by 4-hydroxyphenylpyruvate dioxygenase: Shew_2155.
* L-Phenylalanine => N-Acetyl-L-phenylalanine. Acetyl-CoA + L-Phenylalanine <=> CoA + N-Acetyl-L-phenylalanine (R00693, EC 2.3.1.53). Catalysed by L-phenylalanine/L-methionine N-acetyltransferase: Shew_0903.
* L-Phenylalanine => 2-Phenylacetamide. L-Phenylalanine + Oxygen <=> 2-Phenylacetamide + CO2 (R00698, EC 1.11.1.21). Catalysed by catalase-peroxidase: Shew_0709.
* L-Phenylalanine => L-Tyrosine. Tetrahydrobiopterin + L-Phenylalanine + Oxygen <=> Dihydrobiopterin + L-Tyrosine + H2O (R01795, EC 1.14.16.1). Catalysed by phenylalanine-4-hydroxylase: Shew_1435.

The pathway described above: Phenylalanine metabolism - Shewanella loihica
KEGG pathway slo00360
Class: Metabolism > Amino acid metabolism
